Pathway: Homologous recombination - Vitreoscilla filiformis
KEGG pathway vff03440
Organism: Vitreoscilla filiformis (Prokaryotes > Bacteria > Betaproteobacteria > Vitreoscilla)
The steps and any description are KEGG's general ones. This genome's genes are matched to them by orthology.
Class: Genetic Information Processing > Replication and repair

Homologous recombination (HR) is essential for the accurate repair of DNA double-strand breaks (DSBs), potentially lethal lesions. HR takes place in the late S-G2 phase of the cell cycle and involves the generation of a single-stranded region of DNA, followed by strand invasion, formation of a Holliday junction, DNA synthesis using the intact strand as a template, branch migration and resolution. It is investigated that RecA/Rad51 family proteins play a central role. The breast cancer susceptibility protein Brca2 and the RecQ helicase BLM (Bloom syndrome mutated) are tumor suppressors that maintain genome integrity, at least in part, through HR.

[Genes]
* VITFI_CDS1999: single-stranded DNA exonuclease [K07462; EC 3.1.-.-]
* VITFI_CDS0941: single-stranded DNA-binding protein [K03111]
* VITFI_CDS0458: DNA repair protein RecO [K03584]
* VITFI_CDS2635: recombinase RecR [K06187]
* VITFI_CDS0750: Protein RecA [K03553]
* VITFI_CDS0387: DNA polymerase I [K02335; EC 2.7.7.7]
* VITFI_CDS0851: Holliday junction DNA helicase RuvA [K03550]
* VITFI_CDS0859: Holliday junction DNA helicase RuvB [K03551; EC 5.6.2.4]
* VITFI_CDS2865: Crossover junction endodeoxyribonuclease RuvC [K01159; EC 3.1.21.10]
* VITFI_CDS1409: ATP-dependent DNA helicase RecG [K03655; EC 5.6.2.4]
* VITFI_CDS1414: ATP-dependent DNA helicase RecG [K03655; EC 5.6.2.4]
* VITFI_CDS2840: ATPase AAA [K03655; EC 5.6.2.4]
* VITFI_CDS2153: Exodeoxyribonuclease V subunit beta [K03582; EC 3.1.11.5]
* VITFI_CDS2152: Exodeoxyribonuclease V subunit gamma [K03583; EC 3.1.11.5]
* VITFI_CDS2154: Exodeoxyribonuclease V subunit alpha [K03581; EC 3.1.11.5]
* VITFI_CDS2396: DNA-directed DNA polymerase [K02337; EC 2.7.7.7]
* VITFI_CDS0071: DNA-directed DNA polymerase [K02338; EC 2.7.7.7]
* VITFI_CDS2637: DNA polymerase III subunit gamma/tau [K02343; EC 2.7.7.7]
* VITFI_CDS1435: DNA polymerase III subunit delta [K02340; EC 2.7.7.7]
* VITFI_CDS2226: DNA-directed DNA polymerase [K02341; EC 2.7.7.7]
* VITFI_CDS1328: DNA polymerase III subunit epsilon [K02342; EC 2.7.7.7]
* VITFI_CDS2553: DNA-directed DNA polymerase [K02342; EC 2.7.7.7]
* VITFI_CDS2973: DNA-directed DNA polymerase [K02342; EC 2.7.7.7]
* VITFI_CDS2746: DNA-directed DNA polymerase [K02339; EC 2.7.7.7]
* VITFI_CDS1114: primosomal protein N' [K04066; EC 5.6.2.4]
* VITFI_CDS2086: single-stranded DNA-binding protein [K02686]
